acetaldehyde biosynthesis II

Organism: Oryza glaberrima
Source: OglaberrimaCyc enzyme list, placed on PMN pathways by enzyme name (computationally predicted pathway/genome database)

Reactions in order:
1. H+ + pyruvate => acetaldehyde + CO2 (EC 4.1.1.1; RXN-6161)
   enzyme: pyruvate decarboxylase, encoded by ORGLA05G0173200

Genes (1): ORGLA05G0173200

Identifier: PWY-6330
Synonyms: PDH-bypass; ligt-dark transition acetaldehyde biosynthesis
Pathway class: Acetaldehyde Biosynthesis; Phytoalexin Biosynthesis
Expected taxonomic range: Viridiplantae
Expected taxonomic range: Viridiplantae
References: PMID 19698964, 16666209, 16665586, 19538397

Summary (from the reference record of this pathway):
Acetaldehyde is one of the products that are released by plants into the atmosphere. This compound is reactive and of immense interest to atmospheric chemists, who are not able to account for large amounts of biogenic acetaldehyde [PMID 19538397]. Two models that explain the biosynthesis of acetaldehyde have been proposed. According to the model depicted here, which is related to light-dark transition, acetaldehyde is produced as a correction for imbalance in the cytosolic and mitochondrial pyruvate concentrations. This pathway premises on the hypothesis that the acetaldehyde is synthesized in the leaf itself by the action of tissue localized pyruvate decarboxylase, which is usually present in the leaf veins and petioles [PMID 19698964]. This pathway is similar to the (pyruvate dehydrogenase) PDH-bypass pathway for acetaldehyde that has been studied in the context of pollen development.
